A KEGG organism pathway
Organism: Actinomyces marmotae (Prokaryotes > Bacteria > Actinomycetota > Actinomyces)
Projected from a reference pathway through KEGG orthologs, so not all of it need apply to this organism.

## Reactions
* 3-Oxopropanoate => Acetyl-CoA. 3-Oxopropanoate + CoA + NAD+ <=> Acetyl-CoA + CO2 + NADH + H+ (R00705, EC 1.2.1.18, 1.2.1.27). Catalysed by malonate-semialdehyde dehydrogenase (acetylating) / methylmalonate-semialdehyde dehydrogenase: HPC72_02755.
* 3-Oxopropanoate => Acetyl-CoA. 3-Oxopropanoate + CoA + NADP+ <=> Acetyl-CoA + CO2 + NADPH + H+ (R00706, EC 1.2.1.18). Catalysed by malonate-semialdehyde dehydrogenase (acetylating) / methylmalonate-semialdehyde dehydrogenase: HPC72_02755.
* Propanoyl-CoA => (S)-Methylmalonyl-CoA. ATP + Propanoyl-CoA + HCO3- <=> ADP + Orthophosphate + (S)-Methylmalonyl-CoA (R01859, EC 6.4.1.3). Catalysed by propionyl-CoA carboxylase beta subunit: HPC72_05315; acetyl-CoA/propionyl-CoA/long-chain acyl-CoA carboxylase, biotin carboxylase, biotin carboxyl carrier protein: HPC72_05320.
* Propanoyl phosphate <=> Propanoyl-CoA. Propanoyl-CoA + Orthophosphate <=> Propanoyl phosphate + CoA (R00921, EC 2.3.1.8). Catalysed by phosphate acetyltransferase: pta (HPC72_02665).
* 2-Oxobutanoate <=> Propanoyl-CoA. 2-Oxobutanoate + CoA <=> Propanoyl-CoA + Formate (R06987, EC 2.3.1.54). Catalysed by formate C-acetyltransferase: HPC72_05715.
* Enzyme N6-(dihydrolipoyl)lysine => Enzyme N6-(lipoyl)lysine. Enzyme N6-(dihydrolipoyl)lysine + NAD+ <=> Enzyme N6-(lipoyl)lysine + NADH + H+ (R07618, EC 1.8.1.4). Catalysed by dihydrolipoyl dehydrogenase: lpdA (HPC72_05745).
* Propanoate <=> Propanoyl phosphate. ATP + Propanoate <=> ADP + Propanoyl phosphate (R01353, EC 2.7.2.1). Catalysed by acetate kinase: HPC72_02660.
* beta-Alanine <=> 3-Oxopropanoate. beta-Alanine + 2-Oxoglutarate <=> 3-Oxopropanoate + L-Glutamate (R00908, EC 2.6.1.19). Catalysed by 4-aminobutyrate aminotransferase / (S)-3-amino-2-methylpropionate transaminase / 5-aminovalerate transaminase: gabT (HPC72_08315).
* Acetyl-CoA => Malonyl-CoA. ATP + Acetyl-CoA + HCO3- <=> ADP + Orthophosphate + Malonyl-CoA (R00742, EC 6.4.1.2). Catalysed by acetyl-CoA/propionyl-CoA/long-chain acyl-CoA carboxylase, biotin carboxylase, biotin carboxyl carrier protein: HPC72_05320.
* (S)-Methylmalonate semialdehyde => Propanoyl-CoA. (S)-Methylmalonate semialdehyde + CoA + NAD+ <=> Propanoyl-CoA + CO2 + NADH + H+ (R00935, EC 1.2.1.27). Catalysed by malonate-semialdehyde dehydrogenase (acetylating) / methylmalonate-semialdehyde dehydrogenase: HPC72_02755.
* Succinate <=> Succinyl-CoA. ATP + Succinate + CoA <=> ADP + Orthophosphate + Succinyl-CoA (R00405, EC 6.2.1.5). Catalysed by succinyl-CoA synthetase alpha subunit: sucD (HPC72_07685).
* 2-Hydroxybutanoic acid <=> 2-Oxobutanoate. 2-Hydroxybutanoic acid + NAD+ <=> 2-Oxobutanoate + NADH + H+ (R01000, EC 1.1.1.27). Catalysed by L-lactate dehydrogenase: HPC72_06615.

## Compounds on the reference map, across all species
Acetyl-CoA; Succinate; Thiamin diphosphate; Malonyl-CoA; Succinyl-CoA; beta-Alanine; Propanoyl-CoA; 2-Oxobutanoate; Glycerone phosphate; Propanoate; (S)-Lactate; 3-Oxopropanoate; (S)-Lactaldehyde; Propanal; Acrylic acid; Methylglyoxal; Propane-1,2-diol; (S)-Methylmalonyl-CoA; Propynoate; Lactoyl-CoA; Propenoyl-CoA; 3-Hydroxypropanoate; (R)-Methylmalonyl-CoA; Methylmalonate; 2-Methylcitrate; beta-Alanyl-CoA; Propanoyl phosphate; (Z)-But-2-ene-1,2,3-tricarboxylate; (2S,3R)-3-Hydroxybutane-1,2,3-tricarboxylate; Hydroxyacetone; 3-Hydroxypropionyl-CoA; Propane-1-ol; Propionyladenylate; 2-Hydroxybutanoic acid; 3-Oxopropionyl-CoA; (S)-Methylmalonate semialdehyde; Enzyme N6-(lipoyl)lysine; Enzyme N6-(dihydrolipoyl)lysine; 2-(alpha-Hydroxypropyl)thiamine diphosphate; Enzyme N6-(S-propyldihydrolipoyl)lysine; 2-Methyl-trans-aconitate

Name of this pathway: Propanoate metabolism - Actinomyces marmotae
KEGG pathway amam00640
Class: Metabolism > Carbohydrate metabolism

## Related pathways
* Glycolysis / Gluconeogenesis; Citrate cycle (TCA cycle); Glycine, serine and threonine metabolism; Cysteine and methionine metabolism; Valine, leucine and isoleucine degradation; beta-Alanine metabolism; Pyruvate metabolism; C5-Branched dibasic acid metabolism; Pantothenate and CoA biosynthesis
